Organism: Paenibacillus taihuensis. Proteins placed by automatic annotation (unreviewed entries).

Sub-pathway: 7,8-dihydroneopterin triphosphate from GTP
Step 1 of 1: GTP cyclohydrolase I (EC 3.5.4.16). Genes: folE (A8990_10640, A0A3D9SB83)
  GTP + H2O = 7,8-dihydroneopterin 3'-triphosphate + formate + H(+) [RHEA:17473]

Pathway: 7,8-dihydroneopterin triphosphate biosynthesis (cofactor biosynthesis) in Paenibacillus taihuensis.
